Organism: Allium sativum
Source: MapMan bin assignment (PLAZA 5.0)

Genes assigned to this bin (3):
- Asa5G02508
- Asa0G04394
- Asa5G02535

MapMan bin: Protein biosynthesis > organelle machinery > mitochondrial ribosome > large ribosomal subunit proteome > component mtRPL15
Identifier: 17.7.1.1.14
Parent bin: Protein biosynthesis > organelle machinery > mitochondrial ribosome > large ribosomal subunit proteome
